Protein biosynthesis > aminoacyl-tRNA synthetase activities > glycine-tRNA ligase
Oryza sativa Japonica Group, MapMan bin assignment (MapMan store resource 541)

Identifier: 17.2.9
Parent bin: Protein biosynthesis > aminoacyl-tRNA synthetase activities

Genes assigned to this bin (3):
- LOC4335708 (glycine--tRNA ligase, mitochondrial 1)
- LOC4339847 (glycine--tRNA ligase, chloroplastic/mitochondrial 2)
- LOC4346171 (glycine--tRNA ligase, mitochondrial 1)
